A KEGG organism pathway
Organism: Mirounga angustirostris (Northern elephant seal) (Eukaryotes > Animals > Mammals > Carnivora)
The steps and any description are KEGG's general ones. This genome's genes are matched to them by orthology.
Only part of this genome's gene assignments is listed here.

Reaction sequence 1
Step 1: Choline => Choline phosphate. ATP + Choline <=> ADP + Choline phosphate (R01021, EC 2.7.1.32). Catalysed by choline/ethanolamine kinase: CHKB (123843107), CHKA (123856878).
Step 2: Choline phosphate => CDP-choline. CTP + Choline phosphate <=> Diphosphate + CDP-choline (R01890, EC 2.7.7.15). Catalysed by choline-phosphate cytidylyltransferase: PCYT1B (123845142), PCYT1A (123863480).
Step 3: CDP-choline => Phosphatidylcholine. CDP-choline + 1,2-Diacyl-sn-glycerol <=> CMP + Phosphatidylcholine (R01321, EC 2.7.8.2). Catalysed by choline/ethanolamine phosphotransferase: CEPT1 (123859271).

Reaction sequence 2
Step 1: Ethanolamine => Ethanolamine phosphate. ATP + Ethanolamine <=> ADP + Ethanolamine phosphate (R01468, EC 2.7.1.82). Catalysed by ethanolamine kinase: ETNK1 (123839824), ETNK2 (123845996); choline/ethanolamine kinase: CHKB, CHKA.
Step 2: Ethanolamine phosphate => CDP-ethanolamine. CTP + Ethanolamine phosphate <=> Diphosphate + CDP-ethanolamine (R02038, EC 2.7.7.14). Catalysed by ethanolamine-phosphate cytidylyltransferase: PCYT2 (123853657).
Step 3: CDP-ethanolamine => Phosphatidylethanolamine. CDP-ethanolamine + 1,2-Diacyl-sn-glycerol <=> CMP + Phosphatidylethanolamine (R02057, EC 2.7.8.1). Catalysed by choline/ethanolamine phosphotransferase: CEPT1.

Further reactions
- Phosphatidylserine => Phosphatidylethanolamine. Phosphatidylserine <=> Phosphatidylethanolamine + CO2 (R02055, EC 4.1.1.65). Catalysed by phosphatidylserine decarboxylase: PISD (123852892).
- Choline => Acetylcholine. Acetyl-CoA + Choline <=> CoA + Acetylcholine (R01023, EC 2.3.1.6). Catalysed by choline O-acetyltransferase: CHAT (123845508).
- Acetylcholine => Choline. Acetylcholine + H2O <=> Choline + Acetate (R01026, EC 3.1.1.7). Catalysed by acetylcholinesterase: ACHE (123844790).
- Choline phosphate => Choline. Choline phosphate + H2O <=> Choline + Orthophosphate (R06871, EC 3.1.3.75). Catalysed by phosphoethanolamine/phosphocholine phosphatase: PHOSPHO1 (123854101).
- Phosphatidylcholine => Phosphatidate. Phosphatidylcholine + H2O <=> Phosphatidate + Choline (R01310, EC 3.1.4.4). Catalysed by phospholipase D1/2: PLD2 (123841369), PLD1 (123863622); phospholipase D3/4: PLD3 (123855667), PLD4 (123861965).
- Phosphatidate => 1,2-Diacyl-sn-glycerol. Phosphatidate + H2O <=> 1,2-Diacyl-sn-glycerol + Orthophosphate (R02239, EC 3.1.3.4). Catalysed by phospholipid phosphatase: PLPP1 (123857780), PLPP3 (123859567), PLPP2 (135361417); phosphatidate phosphatase LPIN: LPIN1 (123850833), LPIN3 (123851787), LPIN2 (123852731); diacylglycerol diphosphate phosphatase / phosphatidate phosphatase: PLPP4 (123845569), PLPP5 (123847950).
- 1,2-Diacyl-sn-glycerol => Phosphatidate. ATP + 1,2-Diacyl-sn-glycerol <=> ADP + Phosphatidate (R02240, EC 2.7.1.107). Catalysed by diacylglycerol kinase (ATP): DGKB (123835787), DGKI (123836101), DGKD (123838707), DGKA (123839387), DGKH (123839764), DGKK (123846508), DGKQ (123848792), DGKE (123854161), DGKZ (123857187), DGKG (123863540).
- Phosphatidylcholine => 1-Acyl-sn-glycero-3-phosphocholine. Phosphatidylcholine + H2O <=> 1-Acyl-sn-glycero-3-phosphocholine + Fatty acid (R01315, EC 3.1.1.4). Catalysed by secretory phospholipase A2: 123842439, PLA2G12B (123845479), PLA2G12A (123848325), PLA2G3 (123852398), PLA2G1B (123853011), PLA2G2F (123858448), 123858450, 123858451, 123858452, PLA2G2C (123860434); phospholipase B1, membrane-associated: PLB1 (123850723); cytosolic phospholipase A2: PLA2G4A (123846190), PLA2G4E (123861308), PLA2G4F (123862109), PLA2G4D (123862342); calcium-independent phospholipase A2: PLA2G6 (123843259).
- 1-Acyl-sn-glycero-3-phosphocholine => Phosphatidylcholine. Acyl-CoA + 1-Acyl-sn-glycero-3-phosphocholine <=> CoA + Phosphatidylcholine (R01318, EC 2.3.1.23). Catalysed by lysophosphatidylcholine acyltransferase / lyso-PAF acetyltransferase: LPCAT1 (123834810), LPCAT2 (123856016); lysophospholipid acyltransferase: LPCAT4 (123861386); lysophospholipid acyltransferase 5: LPCAT3 (123844004).
- Phosphatidylcholine => 1-Acyl-sn-glycero-3-phosphocholine. Phosphatidylcholine + Sterol <=> 1-Acyl-sn-glycero-3-phosphocholine + Steryl ester (R02114, EC 2.3.1.43). Catalysed by lecithin-cholesterol acyltransferase: LCAT (123855337).
- 1-Acyl-sn-glycero-3-phosphocholine => sn-Glycero-3-phosphocholine. 1-Acyl-sn-glycero-3-phosphocholine + H2O <=> sn-Glycero-3-phosphocholine + Fatty acid (R02746, EC 3.1.1.5). Catalysed by lysophospholipase III: PLA2G15 (123855330); phospholipase B1, membrane-associated: PLB1; lysophospholipid hydrolase: PNPLA6 (123834135), PNPLA7 (123850192).
- sn-Glycero-3-phosphocholine => sn-Glycerol 3-phosphate + Choline. sn-Glycero-3-phosphocholine + H2O <=> Choline + sn-Glycerol 3-phosphate (R01030, EC 3.1.4.2). Catalysed by glycerophosphocholine phosphodiesterase GPCPD1: GPCPD1 (123851574); glycerophosphocholine phosphodiesterase: GDPD5 (123857524).
- sn-Glycerol 3-phosphate <=> Glycerone phosphate. sn-Glycerol 3-phosphate + NAD+ <=> Glycerone phosphate + NADH + H+ (R00842, EC 1.1.1.8). Catalysed by glycerol-3-phosphate dehydrogenase (NAD+): GPD1 (123843763), GPD1L (123863890).
- Glycerone phosphate => Acylglycerone phosphate. Acyl-CoA + Glycerone phosphate <=> CoA + Acylglycerone phosphate (R01013, EC 2.3.1.42). Catalysed by glyceronephosphate O-acyltransferase: GNPAT (123846425).
- 1-Acyl-sn-glycerol 3-phosphate => Phosphatidate. Phosphatidate + CoA <=> 1-Acyl-sn-glycerol 3-phosphate + Acyl-CoA (R02241, EC 2.3.1.51). Catalysed by lysocardiolipin and lysophospholipid acyltransferase: LCLAT1 (123850950); lysophosphatidic acid acyltransferase / lysophosphatidylinositol acyltransferase: AGPAT4 (123836804), AGPAT3 (123863148); lysophosphatidiate acyltransferase: AGPAT5 (129045950).
- sn-Glycerol 3-phosphate <=> Glycerone phosphate. sn-Glycerol 3-phosphate + FAD <=> Glycerone phosphate + FADH2 (R00848, EC 1.1.5.3). Catalysed by glycerol-3-phosphate dehydrogenase: GPD2 (123839391).
- sn-Glycerol 3-phosphate => 1-Acyl-sn-glycerol 3-phosphate. sn-Glycerol 3-phosphate + Acyl-CoA <=> 1-Acyl-sn-glycerol 3-phosphate + CoA (R00851, EC 2.3.1.15). Catalysed by glycerol-3-phosphate O-acyltransferase 1/2: GPAM (123846853), GPAT2 (123851029).
- CDP-glycerol => sn-Glycerol 3-phosphate. CDP-glycerol + H2O <=> CMP + sn-Glycerol 3-phosphate (R00855, EC 3.6.1.16). Catalysed by manganese-dependent ADP-ribose/CDP-alcohol diphosphatase: ADPRM (123854514).
- Phosphatidylcholine => Phosphatidylserine. Phosphatidylcholine + L-Serine <=> Phosphatidylserine + Choline (R07377). Catalysed by phosphatidylserine synthase 1: 123856721, PTDSS1 (123858866).
- 2-Acyl-sn-glycero-3-phosphocholine => sn-Glycero-3-phosphocholine. 2-Acyl-sn-glycero-3-phosphocholine + H2O <=> sn-Glycero-3-phosphocholine + Fatty acid (R02747, EC 3.1.1.5). Catalysed by lysophospholipase II: LYPLA2 (123859964); phospholipase B1, membrane-associated: PLB1; lysophospholipid hydrolase: PNPLA6, PNPLA7.
- Phosphatidylethanolamine => Phosphatidate. Phosphatidylethanolamine + H2O <=> Ethanolamine + Phosphatidate (R02051, EC 3.1.4.4). Catalysed by phospholipase D1/2: PLD2, PLD1; phospholipase D3/4: PLD3, PLD4.
- Phosphatidylethanolamine => Ethanolamine phosphate + 1,2-Diacyl-sn-glycerol. Phosphatidylethanolamine + H2O <=> 1,2-Diacyl-sn-glycerol + Ethanolamine phosphate (R02052, EC 3.1.4.62). Catalysed by sphingomyelin synthase / ceramide phosphoethanolamine synthase / phosphatidylethanolamine phospholipase C: SGMS1 (123846363), SGMS2 (123848334); ceramide phosphoethanolamine synthase / phosphatidylethanolamine phospholipase C: SAMD8 (123846569).
- Ethanolamine phosphate => Acetaldehyde. Ethanolamine phosphate + H2O <=> Acetaldehyde + Ammonia + Orthophosphate (R00748, EC 4.2.3.2). Catalysed by ethanolamine-phosphate phospho-lyase: ETNPPL (123847564).
- Ethanolamine phosphate => Ethanolamine. Ethanolamine phosphate + H2O <=> Ethanolamine + Orthophosphate (R06870, EC 3.1.3.75). Catalysed by phosphoethanolamine/phosphocholine phosphatase: PHOSPHO1.
- Phosphatidylethanolamine => 1-Acyl-sn-glycero-3-phosphoethanolamine. Phosphatidylethanolamine + H2O <=> 1-Acyl-sn-glycero-3-phosphoethanolamine + Fatty acid (R02053, EC 3.1.1.4). Catalysed by secretory phospholipase A2: 123842439, PLA2G12B, PLA2G12A, PLA2G3, PLA2G1B, PLA2G2F, 123858450, 123858451, 123858452, PLA2G2C; phospholipase B1, membrane-associated: PLB1; cytosolic phospholipase A2: PLA2G4A, PLA2G4E, PLA2G4F, PLA2G4D; calcium-independent phospholipase A2: PLA2G6.
- 1-Acyl-sn-glycero-3-phosphoethanolamine => sn-Glycero-3-phosphoethanolamine. 1-Acyl-sn-glycero-3-phosphoethanolamine + H2O <=> Fatty acid + sn-Glycero-3-phosphoethanolamine (R03416, EC 3.1.1.5). Catalysed by phospholipase B1, membrane-associated: PLB1; lysophospholipid hydrolase: PNPLA6, PNPLA7.
- sn-Glycero-3-phosphoethanolamine => Ethanolamine + sn-Glycerol 3-phosphate. sn-Glycero-3-phosphoethanolamine + H2O <=> Ethanolamine + sn-Glycerol 3-phosphate (R01470, EC 3.1.4.2). Catalysed by glycerophosphocholine phosphodiesterase GPCPD1: GPCPD1; glycerophosphocholine phosphodiesterase: GDPD5.
- 1-Acyl-sn-glycero-3-phosphoethanolamine => Phosphatidylethanolamine. Phosphatidylethanolamine + CoA <=> 1-Acyl-sn-glycero-3-phosphoethanolamine + Acyl-CoA (R04480, EC 2.3.1.23). Catalysed by lysophospholipid acyltransferase: LPCAT4; lysophospholipid acyltransferase 5: LPCAT3.
- 2-Acyl-sn-glycero-3-phosphoethanolamine => sn-Glycero-3-phosphoethanolamine. 2-Acyl-sn-glycero-3-phosphoethanolamine + H2O <=> Fatty acid + sn-Glycero-3-phosphoethanolamine (R03417, EC 3.1.1.5). Catalysed by lysophospholipase II: LYPLA2; phospholipase B1, membrane-associated: PLB1; lysophospholipid hydrolase: PNPLA6, PNPLA7.
- Phosphatidylethanolamine => Phosphatidylserine. Phosphatidylethanolamine + L-Serine <=> Phosphatidylserine + Ethanolamine (R07376, EC 2.7.8.29). Catalysed by phosphatidylserine synthase 2: PTDSS2 (123856806).
- CDP-diacylglycerol => Phosphatidylglycerophosphate. CDP-diacylglycerol + sn-Glycerol 3-phosphate <=> CMP + Phosphatidylglycerophosphate (R01801, EC 2.7.8.5). Catalysed by CDP-diacylglycerol---glycerol-3-phosphate 3-phosphatidyltransferase: PGS1 (123854676).
- CDP-diacylglycerol + Phosphatidylglycerol => Cardiolipin. Phosphatidylglycerol + CDP-diacylglycerol <=> Cardiolipin + CMP (R02030, EC 2.7.8.41). Catalysed by cardiolipin synthase (CMP-forming): CRLS1 (123851565).
- Monolysocardiolipin => Cardiolipin. Acyl-CoA + Monolysocardiolipin <=> CoA + Cardiolipin (R09037, EC 2.3.1.-). Catalysed by lysocardiolipin and lysophospholipid acyltransferase: LCLAT1.
- CDP-diacylglycerol => 1-Phosphatidyl-D-myo-inositol. CDP-diacylglycerol + myo-Inositol <=> CMP + 1-Phosphatidyl-D-myo-inositol (R01802, EC 2.7.8.11). Catalysed by CDP-diacylglycerol--inositol 3-phosphatidyltransferase: CDIPT (123844614).
- 1-Acylglycerophosphoinositol => 1-Phosphatidyl-D-myo-inositol. Acyl-CoA + 1-Acylglycerophosphoinositol <=> CoA + 1-Phosphatidyl-D-myo-inositol (R09034, EC 2.3.1.-). Catalysed by lysocardiolipin and lysophospholipid acyltransferase: LCLAT1; lysophospholipid acyltransferase 7: MBOAT7 (123841493); lysophosphatidic acid acyltransferase / lysophosphatidylinositol acyltransferase: AGPAT4, AGPAT3.
- 1-Acyl-sn-glycero-3-phosphoserine => Phosphatidylserine. Acyl-CoA + 1-Acyl-sn-glycero-3-phosphoserine <=> CoA + Phosphatidylserine (R09035, EC 2.3.1.-). Catalysed by lysophospholipid acyltransferase: LPCAT4; lysophospholipid acyltransferase 5: LPCAT3.
- 1-Acyl-sn-glycero-3-phosphoglycerol => Phosphatidylglycerol. Acyl-CoA + 1-Acyl-sn-glycero-3-phosphoglycerol <=> CoA + Phosphatidylglycerol (R09036, EC 2.3.1.-). Catalysed by lysophosphatidylcholine acyltransferase / lyso-PAF acetyltransferase: LPCAT1, LPCAT2; lysophospholipid acyltransferase: LPCAT4; lysocardiolipin and lysophospholipid acyltransferase: LCLAT1; lysophosphatidylglycerol acyltransferase 1: LPGAT1 (123846101).

The pathway described above: Glycerophospholipid metabolism - Mirounga angustirostris (Northern elephant seal)
KEGG pathway mano00564
Class: Metabolism > Lipid metabolism

Modules complete in this genome
- Phosphatidylcholine (PC) biosynthesis, choline => PC (M00090)
- Phosphatidylethanolamine (PE) biosynthesis, ethanolamine => PE (M00092)
